Organism: Haloterrigena turkmenica DSM 5511. Proteins placed by automatic annotation (unreviewed entries).

Member: glucuronate isomerase (EC 5.3.1.12). Genes: Htur_4204 (D2S0X8)
  D-glucuronate = D-fructuronate [RHEA:13049]

Pathway: pentose and glucuronate interconversion (carbohydrate metabolism) in Haloterrigena turkmenica DSM 5511.
